Responses to stimuli: abiotic stimuli and stresses

Organism: Brassica rapa
Source: Plant Reactome R-BRA-8932729; GO: response to stimulus (GO:0050896)

Inferred computationally, by protein orthology, from the curated rice pathway; names of forms and residue numbers follow that pathway's proteins.

Sub-pathways:
- Response to cold temperature
- Response to Drought
- Flowering under drought stress
- Response to heavy metals
- Response to salinity
- Gravitropism under normal or artificial gravity environments

Genes (sub-pathways included) (298): A01g511570.1_BraROA, A01p000300.1_BraROA, A01p000850.1_BraROA, A01p001900.1_BraROA, A01p002270.1_BraROA, A01p002320.1_BraROA, A01p003350.1_BraROA, A01p003420.1_BraROA, A01p003710.1_BraROA, A01p004720.1_BraROA, A01p004760.1_BraROA, A01p005680.1_BraROA, A01p006680.1_BraROA, A01p010030.1_BraROA, A01p010810.1_BraROA, A01p010940.1_BraROA, A01p011620.1_BraROA, A01p011820.1_BraROA, A01p016440.1_BraROA, A01p021490.1_BraROA, A01p022150.1_BraROA, A01p041350.1_BraROA, A01p042790.1_BraROA, A01p046620.1_BraROA, A01p049260.1_BraROA, A01p051130.1_BraROA, A01p053260.1_BraROA, A01p053860.1_BraROA, A01p054160.1_BraROA, A01p054980.1_BraROA, A01p055580.1_BraROA, A01p058360.1_BraROA, A01p059580.1_BraROA, A02p001260.1_BraROA, A02p002630.1_BraROA, A02p006590.1_BraROA, A02p006970.1_BraROA, A02p007970.1_BraROA, A02p008200.1_BraROA, A02p009180.1_BraROA, A02p011650.1_BraROA, A02p012310.1_BraROA, A02p014420.1_BraROA, A02p015960.1_BraROA, A02p018270.1_BraROA, A02p025540.1_BraROA, A02p028150.1_BraROA, A02p029480.1_BraROA, A02p030630.1_BraROA, A02p031570.1_BraROA, A02p033870.1_BraROA, A02p036580.1_BraROA, A02p040260.1_BraROA, A02p049620.1_BraROA, A02p054290.1_BraROA, A02p056890.1_BraROA, A02p059660.1_BraROA, A02p060280.1_BraROA, A02p060470.1_BraROA, A03g502800.1_BraROA, A03p001500.1_BraROA, A03p003230.1_BraROA, A03p008090.1_BraROA, A03p009640.1_BraROA, A03p011310.1_BraROA, A03p011470.1_BraROA, A03p011950.1_BraROA, A03p013520.1_BraROA, A03p013740.1_BraROA, A03p014930.1_BraROA, A03p016490.1_BraROA, A03p017320.1_BraROA, A03p021140.1_BraROA, A03p023270.1_BraROA, A03p024090.1_BraROA, A03p025780.1_BraROA, A03p027680.1_BraROA, A03p028380.1_BraROA, A03p029380.1_BraROA, A03p029790.1_BraROA, A03p030420.1_BraROA, A03p033220.1_BraROA, A03p034780.1_BraROA, A03p037750.1_BraROA, A03p039750.1_BraROA, A03p043780.1_BraROA, A03p045840.1_BraROA, A03p046110.1_BraROA, A03p049220.1_BraROA, A03p050350.1_BraROA, A03p051160.1_BraROA, A03p051260.1_BraROA, A03p051950.1_BraROA, A03p052010.1_BraROA, A03p053950.1_BraROA, A03p055220.1_BraROA, A03p059040.1_BraROA, A03p059300.1_BraROA, A03p064310.1_BraROA, A03p068170.1_BraROA, A03p069210.1_BraROA, A03p070710.1_BraROA, A03p070730.1_BraROA, A04g506940.1_BraROA, A04g507800.1_BraROA, A04p001970.1_BraROA, A04p009230.1_BraROA, A04p009360.1_BraROA, A04p015440.1_BraROA, A04p016080.1_BraROA, A04p016820.1_BraROA, A04p021550.1_BraROA, A04p026440.1_BraROA, A04p026890.1_BraROA, A04p033410.1_BraROA, A04p038080.1_BraROA, A04p039630.1_BraROA, A05g509660.1_BraROA, A05g509770.1_BraROA, A05g510380.1_BraROA, A05p003710.1_BraROA, A05p006350.1_BraROA, A05p007600.1_BraROA, A05p007810.1_BraROA, A05p010220.1_BraROA, A05p010360.1_BraROA, A05p010370.1_BraROA, A05p011050.1_BraROA, A05p011200.1_BraROA, A05p012640.1_BraROA, A05p017640.1_BraROA, A05p018240.1_BraROA, A05p021010.1_BraROA, A05p023100.1_BraROA, A05p032140.1_BraROA, A05p032800.1_BraROA, A05p034230.1_BraROA, A05p034260.1_BraROA, A05p034950.1_BraROA, A05p038040.1_BraROA, A05p039370.1_BraROA, A05p039740.1_BraROA, A05p042390.1_BraROA, A05p042540.1_BraROA, A05p047040.1_BraROA, A05p048140.1_BraROA, A05p048510.1_BraROA, A05p054030.1_BraROA, A05p055070.1_BraROA, A05p055080.1_BraROA, A06g502110.1_BraROA, A06g505320.1_BraROA, A06p001530.1_BraROA, A06p004370.1_BraROA, A06p006390.1_BraROA, A06p009490.1_BraROA, A06p009710.1_BraROA, A06p010100.1_BraROA, A06p010300.1_BraROA, A06p010400.1_BraROA, A06p013200.1_BraROA, A06p014940.1_BraROA, A06p016870.1_BraROA, A06p018760.1_BraROA, A06p024400.1_BraROA, A06p039240.1_BraROA, A06p041160.1_BraROA, A06p041750.1_BraROA, A06p041910.1_BraROA, A06p042730.1_BraROA, A06p042840.1_BraROA, A06p043410.1_BraROA, A06p045040.1_BraROA, A06p047440.1_BraROA, A06p048440.1_BraROA, A06p050340.1_BraROA, A06p053810.1_BraROA, A06p054800.1_BraROA, A06p057580.1_BraROA, A06p058100.1_BraROA, A07p002880.1_BraROA, A07p003310.1_BraROA, A07p010300.1_BraROA, A07p013510.1_BraROA, A07p014460.1_BraROA, A07p017700.1_BraROA, A07p019650.1_BraROA, A07p022610.1_BraROA, A07p022870.1_BraROA, A07p023320.1_BraROA, A07p023970.1_BraROA, A07p024410.1_BraROA, A07p025640.1_BraROA, A07p026010.1_BraROA, A07p031350.1_BraROA, A07p033120.1_BraROA, A07p033340.1_BraROA, A07p035380.1_BraROA, A07p035720.1_BraROA, A07p038560.1_BraROA, A07p039090.1_BraROA, A07p039340.1_BraROA, A07p042930.1_BraROA, A07p044240.1_BraROA, A07p045480.1_BraROA, A07p046010.1_BraROA, A07p047810.1_BraROA, A07p048020.1_BraROA, A07p048200.1_BraROA, A07p050930.1_BraROA, A07p051860.1_BraROA, A08g506750.1_BraROA, A08g510210.1_BraROA, A08p003550.1_BraROA, A08p007000.1_BraROA, A08p014350.1_BraROA, A08p019960.1_BraROA, A08p020020.1_BraROA, A08p023220.1_BraROA, A08p025580.1_BraROA, A08p029850.1_BraROA, A08p030280.1_BraROA, A08p031330.1_BraROA, A08p031850.1_BraROA, A08p032600.1_BraROA, A08p035280.1_BraROA, A08p036630.1_BraROA, A08p036860.1_BraROA, A08p036930.1_BraROA, A08p038420.1_BraROA, A08p041900.1_BraROA, A08p043830.1_BraROA, A08p046430.1_BraROA, A09g513390.1_BraROA, A09g515140.1_BraROA, A09g517460.1_BraROA, A09g518570.1_BraROA, A09p003160.1_BraROA, A09p004040.1_BraROA, A09p006100.1_BraROA, A09p007580.1_BraROA, A09p007920.1_BraROA, A09p010430.1_BraROA, A09p010810.1_BraROA, A09p012400.1_BraROA, A09p013270.1_BraROA, A09p015020.1_BraROA, A09p015060.1_BraROA, A09p015970.1_BraROA, A09p016950.1_BraROA, A09p017810.1_BraROA, A09p022440.1_BraROA, A09p026040.1_BraROA, A09p027070.1_BraROA, A09p041890.1_BraROA, A09p046820.1_BraROA, A09p049790.1_BraROA, A09p050970.1_BraROA, A09p053540.1_BraROA, A09p054270.1_BraROA, A09p057320.1_BraROA, A09p059040.1_BraROA, A09p063350.1_BraROA, A09p068470.1_BraROA, A09p073040.1_BraROA, A09p073100.1_BraROA, A09p078330.1_BraROA, A09p079590.1_BraROA, A09p079940.1_BraROA, A09p080520.1_BraROA, A09p080690.1_BraROA, A10p000300.1_BraROA, A10p002060.1_BraROA, A10p002680.1_BraROA, A10p006600.1_BraROA, A10p006840.1_BraROA, A10p007560.1_BraROA, A10p014300.1_BraROA, A10p014490.1_BraROA, A10p014500.1_BraROA, A10p016440.1_BraROA, A10p017870.1_BraROA, A10p020430.1_BraROA, A10p022510.1_BraROA, A10p023250.1_BraROA, A10p024150.1_BraROA, A10p024400.1_BraROA, A10p026840.1_BraROA, A10p027080.1_BraROA, A10p028120.1_BraROA, A10p029220.1_BraROA, A10p029890.1_BraROA, A10p029900.1_BraROA, A10p030560.1_BraROA, A10p035960.1_BraROA, A10p036220.1_BraROA, A10p039580.1_BraROA, A10p039750.1_BraROA
Oryza sativa Japonica Group genes: CPK13, CPK5, RBOHE, RBOHF